Vancomycin resistance - Arcanobacterium pinnipediorum
KEGG pathway apii01502
Organism: Arcanobacterium pinnipediorum (Prokaryotes > Bacteria > Actinomycetota > Arcanobacterium)
The steps and any description are KEGG's general ones. This genome's genes are matched to them by orthology.
Class: Human Diseases > Drug resistance: antimicrobial

Genes:
* NG665_05490: D-alanine--D-alanine ligase [K01921; EC 6.3.2.4]
* alr (NG665_06615): alanine racemase [K01775; EC 5.1.1.1]
* NG665_03365: UDP-N-acetylmuramoyl-tripeptide--D-alanyl-D-alanine ligase [K01929; EC 6.3.2.10]
* mraY (NG665_03370): phospho-N-acetylmuramoyl-pentapeptide-transferase [K01000; EC 2.7.8.13]
* NG665_03385: UDP-N-acetylglucosamine--N-acetylmuramyl-(pentapeptide) pyrophosphoryl-undecaprenol N-acetylglucosamine transferase [K02563; EC 2.4.1.227]
